(R)-pantothenate biosynthesis in Ceraceosorus bombacis

Class: Cofactor biosynthesis. Proteins placed by automatic annotation (unreviewed entries).

Sub-pathway: (R)-pantoate from 3-methyl-2-oxobutanoate
Step 1 of 2: 3-methyl-2-oxobutanoate hydroxymethyltransferase (EC 2.1.2.11). Genes: A0A0P1B863
  (6R)-5,10-methylene-5,6,7,8-tetrahydrofolate + 3-methyl-2-oxobutanoate + H2O = 2-dehydropantoate + (6S)-5,6,7,8-tetrahydrofolate [RHEA:11824]

Sub-pathway: (R)-pantothenate from (R)-pantoate and beta-alanine
Step 1 of 1: pantoate--beta-alanine ligase (AMP-forming) (EC 6.3.2.1). Genes: A0A0P1BBC0
  (R)-pantoate + beta-alanine + ATP = (R)-pantothenate + AMP + diphosphate + H(+) [RHEA:10912]
